N(7)-methylguanine-tRNA biosynthesis in Hamiltosporidium tvaerminnensis

Class: tRNA modification. Proteins placed by automatic annotation (unreviewed entries).

Member: tRNA (guanine(46)-N(7))-methyltransferase (EC 2.1.1.33). Genes: TRM8 (CWI38_0087p0040, A0A4Q9M2D7)
  guanosine(46) in tRNA + S-adenosyl-L-methionine = N(7)-methylguanosine(46) in tRNA + S-adenosyl-L-homocysteine [RHEA:42708]
